Glyoxylate Metabolism in Streptomyces sulphureus DSM 40104
Subsystem of EMBL GEMs Streptomyces sulphureus DSM 40104, a genome-scale metabolic model of Streptomyces sulphureus DSM 40104. It holds 3 reactions and 2 genes.
The model file names no subsystems; reactions are grouped by the subsystem or pathway that their identifiers have in BiGG, VMH, KEGG or MetaCyc, so a group may be only a fragment of its pathway.

1. Glycerate kinase, EC 2.7.1.31
   ATP + (R)-Glycerate → 3-Phospho-D-glycerate + ADP + H+  (cytosol)
   Genes: WP_037957492.1

2. Glycolate dehydrogenase (NAD), EC 1.1.1.79
   Glyoxylate + H+ + NADH → Glycolate + NAD+  (cytosol)
   Genes: WP_019544142.1

3. OXACOAL, EC 6.2.1.8
   ATP + CoA + Oxalate → AMP + Oxalyl-CoA + Diphosphate  (cytosol)

Genes: WP_037957492.1, WP_019544142.1